Clusters of the STRING functional association network
Organism: Pristionchus pacificus
Each line gives the genes, then the name.

WBGene00205769, WBGene00089786, WBGene00091523, WBGene00091622, WBGene00091629, WBGene00091722, WBGene00091878, WBGene00091985, WBGene00092532, WBGene00097691, WBGene00100651, WBGene00108252, WBGene00113522, WBGene00113957, WBGene00113960, WBGene00113961, WBGene00114710, WBGene00117917 -> GTPase complex, and Hormone receptor domain
WBGene00089786, WBGene00091523, WBGene00091622, WBGene00091629, WBGene00091722, WBGene00091985, WBGene00097691, WBGene00100651, WBGene00108252, WBGene00113961 -> G-protein activation, and G protein alpha subunit
WBGene00089786, WBGene00091622, WBGene00097691, WBGene00100651, WBGene00108252 -> G-protein activation, and Behavioral response to ethanol
WBGene00277268, WBGene00092076, WBGene00094436, WBGene00097952, WBGene00104154, WBGene00110120 -> Adenylate cyclase-activating G protein-coupled receptor signaling pathway
WBGene00278045, WBGene00278356, WBGene00279937, WBGene00278441, WBGene00089994, WBGene00099269, WBGene00104072, WBGene00110240, WBGene00113507, WBGene00113935 -> G protein-coupled receptor kinase activity, and Peptide ligand-binding receptors
WBGene00278045, WBGene00278356, WBGene00104072, WBGene00110240, WBGene00113935 -> G protein-coupled receptor kinase activity, and Glycoprotein
WBGene00277584, WBGene00097454, WBGene00107320, WBGene00110206, WBGene00115841 -> Peptide ligand-binding receptors, and Photoreceptor activity
WBGene00206181, WBGene00276886, WBGene00277840, WBGene00089991, WBGene00096386, WBGene00097041, WBGene00098779, WBGene00099486, WBGene00102288, WBGene00103903, WBGene00110181, WBGene00112546, WBGene00115705, WBGene00117766 -> Amine ligand-binding receptors, and Neurotransmitter uptake
WBGene00089991, WBGene00097041, WBGene00110181, WBGene00112546, WBGene00117766 -> Octopamine or tyramine signaling pathway, and Neuropeptide Y receptor activity
WBGene00276886, WBGene00277840, WBGene00102288, WBGene00103903, WBGene00115705 -> Amine binding, and Adrenergic receptor signaling pathway
WBGene00280200, WBGene00101099, WBGene00109170, WBGene00109898, WBGene00112352 -> G protein-coupled receptor complex, and G protein alpha subunit
WBGene00280218, WBGene00093302, WBGene00102752, WBGene00108676, WBGene00111317 -> Mixed, incl. Positive regulation of cytosolic calcium ion concentration involved in phospholipase C-activating G protein-coupled signaling pathway, and The phototransduction cascade
WBGene00095066, WBGene00095971, WBGene00097866, WBGene00105319, WBGene00109326 -> Mixed, incl. Calcitonin receptor activity, and Domain in protein kinases, N-glycanases and other nuclear proteins
WBGene00272433, WBGene00093617, WBGene00094868, WBGene00097113, WBGene00113200, WBGene00116983 -> Guanine nucleotide exchange factor for Rho/Rac/Cdc42-like GTPases, and Thermoception
WBGene00203313, WBGene00272112, WBGene00277121, WBGene00096307, WBGene00103579, WBGene00110074 -> Mixed, incl. Social behavior, and Complex1_LYR-like
WBGene00275854, WBGene00096291, WBGene00104061, WBGene00113246, WBGene00119109 -> Mixed, incl. Negative regulation of hippo signaling, and snRNA binding
WBGene00274401, WBGene00281240, WBGene00281755, WBGene00090464, WBGene00092156, WBGene00096016, WBGene00097822, WBGene00099158, WBGene00099584, WBGene00107389, WBGene00112003, WBGene00114389 -> Mixed, incl. Spectrin repeats, and Domain found in sea urchin sperm protein, enterokinase, agrin
WBGene00090464, WBGene00092156, WBGene00099584, WBGene00107389, WBGene00114389 -> Domain found in sea urchin sperm protein, enterokinase, agrin, and Cytokine receptor activity
WBGene00280230, WBGene00097151, WBGene00107432, WBGene00109538, WBGene00118886 -> Neuropeptide Y receptor activity, and 7 transmembrane receptor (rhodopsin family)
WBGene00272412, WBGene00273330, WBGene00273329, WBGene00273983, WBGene00274386, WBGene00276072, WBGene00276172, WBGene00277254, WBGene00276999, WBGene00277110, WBGene00277668, WBGene00278727, WBGene00278389, WBGene00279427, WBGene00279802, WBGene00278155, WBGene00278665, WBGene00280602, WBGene00279568, WBGene00279776, WBGene00280304, WBGene00281100, WBGene00089789, WBGene00090344, WBGene00091763, WBGene00091942, WBGene00092390, WBGene00093317, WBGene00093780, WBGene00096742, WBGene00096989, WBGene00097931, WBGene00098447, WBGene00098871, WBGene00099421, WBGene00102157, WBGene00102264, WBGene00103522, WBGene00103547, WBGene00103743, WBGene00104461, WBGene00105169, WBGene00105550, WBGene00106591, WBGene00106629, WBGene00107261, WBGene00108089, WBGene00111753, WBGene00112146, WBGene00112858, WBGene00113766, WBGene00115659, WBGene00115771 -> Cyclic nucleotide metabolic process, and Cyclic nucleotide-gated ion channel activity
WBGene00272412, WBGene00273330, WBGene00273329, WBGene00273983, WBGene00274386, WBGene00276072, WBGene00276172, WBGene00276999, WBGene00277110, WBGene00277668, WBGene00278727, WBGene00278389, WBGene00279427, WBGene00279802, WBGene00278155, WBGene00278665, WBGene00280602, WBGene00279568, WBGene00279776, WBGene00280304, WBGene00281100, WBGene00089789, WBGene00091763, WBGene00091942, WBGene00092390, WBGene00093317, WBGene00093780, WBGene00096742, WBGene00096989, WBGene00098447, WBGene00098871, WBGene00099421, WBGene00102157, WBGene00102264, WBGene00103522, WBGene00103547, WBGene00103743, WBGene00104461, WBGene00105550, WBGene00106591, WBGene00106629, WBGene00107261, WBGene00108089, WBGene00112146, WBGene00113766, WBGene00115771 -> Cyclic nucleotide metabolic process, and Cyclic nucleotide-gated ion channel activity
WBGene00273330, WBGene00273329, WBGene00273983, WBGene00276072, WBGene00276172, WBGene00276999, WBGene00277110, WBGene00277668, WBGene00278727, WBGene00279427, WBGene00279802, WBGene00278155, WBGene00278665, WBGene00280602, WBGene00279568, WBGene00279776, WBGene00280304, WBGene00281100, WBGene00089789, WBGene00091763, WBGene00091942, WBGene00092390, WBGene00093317, WBGene00093780, WBGene00096742, WBGene00096989, WBGene00098447, WBGene00098871, WBGene00099421, WBGene00102157, WBGene00102264, WBGene00103547, WBGene00103743, WBGene00104461, WBGene00105550, WBGene00106591, WBGene00106629, WBGene00108089, WBGene00112146, WBGene00113766, WBGene00115771 -> Cyclic nucleotide metabolic process, and Cyclic nucleotide-gated ion channel activity
WBGene00273330, WBGene00273983, WBGene00276072, WBGene00276172, WBGene00276999, WBGene00277110, WBGene00277668, WBGene00278727, WBGene00279427, WBGene00278155, WBGene00278665, WBGene00280602, WBGene00279568, WBGene00279776, WBGene00281100, WBGene00089789, WBGene00091763, WBGene00091942, WBGene00092390, WBGene00093317, WBGene00096742, WBGene00096989, WBGene00098447, WBGene00098871, WBGene00099421, WBGene00102157, WBGene00103547, WBGene00103743, WBGene00104461, WBGene00105550, WBGene00106591, WBGene00106629, WBGene00108089, WBGene00112146, WBGene00115771 -> Cyclic nucleotide metabolic process, and Cyclic nucleotide-gated ion channel activity
WBGene00273330, WBGene00273983, WBGene00276072, WBGene00276172, WBGene00276999, WBGene00277668, WBGene00279427, WBGene00278665, WBGene00279568, WBGene00279776, WBGene00281100, WBGene00091763, WBGene00092390, WBGene00093317, WBGene00096742, WBGene00098447, WBGene00102157, WBGene00103547, WBGene00105550, WBGene00106591, WBGene00106629, WBGene00108089, WBGene00112146, WBGene00115771 -> Adenylyl- / guanylyl cyclase, catalytic domain, and 3,5-cyclic-AMP phosphodiesterase activity
WBGene00273983, WBGene00276172, WBGene00277668, WBGene00279427, WBGene00278665, WBGene00279568, WBGene00092390, WBGene00093317, WBGene00096742, WBGene00102157, WBGene00103547, WBGene00105550, WBGene00106591, WBGene00106629, WBGene00108089, WBGene00112146, WBGene00115771 -> cGMP-mediated signaling, and cGMP biosynthesis
WBGene00276172, WBGene00277668, WBGene00279427, WBGene00278665, WBGene00092390, WBGene00102157, WBGene00103547, WBGene00106591, WBGene00106629, WBGene00108089, WBGene00112146, WBGene00115771 -> Mixed, incl. Oxygen sensor activity, and 3,5-cyclic-AMP phosphodiesterase activity
WBGene00276172, WBGene00278665, WBGene00108089, WBGene00112146, WBGene00115771 -> Oxygen sensor activity, and cGMP catabolic process
WBGene00279427, WBGene00092390, WBGene00103547, WBGene00106591, WBGene00106629 -> PKA activation, and Regulation of ERK1 and ERK2 cascade
WBGene00278727, WBGene00278155, WBGene00280602, WBGene00089789, WBGene00091942, WBGene00096989, WBGene00098871, WBGene00099421, WBGene00103743, WBGene00104461 -> Mixed, incl. Cyclic nucleotide-gated ion channel activity, and cGMP catabolic process
WBGene00278155, WBGene00280602, WBGene00098871, WBGene00099421, WBGene00104461 -> Mixed, incl. cGMP catabolic process, and Response to cGMP
WBGene00278727, WBGene00089789, WBGene00091942, WBGene00096989, WBGene00103743 -> Cyclic nucleotide-gated ion channel activity
WBGene00090344, WBGene00097931, WBGene00111753, WBGene00112858, WBGene00115659 -> Cyclic-nucleotide-mediated signaling
WBGene00281755, WBGene00096016, WBGene00097822, WBGene00099158, WBGene00112003 -> Spectrin repeats, and Cell wall
WBGene00206147, WBGene00277320, WBGene00278459, WBGene00111227, WBGene00113025 -> cAMP-dependent protein kinase complex, and Protein kinase A binding
WBGene00203996, WBGene00277066, WBGene00276707, WBGene00278662, WBGene00278310, WBGene00280341, WBGene00283494, WBGene00091099, WBGene00091694, WBGene00092704, WBGene00092845, WBGene00093989, WBGene00094567, WBGene00096769, WBGene00099193, WBGene00099196, WBGene00099772, WBGene00104703, WBGene00106611, WBGene00107390, WBGene00107425, WBGene00109526, WBGene00109828, WBGene00110482, WBGene00116989, WBGene00118298 -> Mixed, incl. Voltage-gated calcium channel complex, and Zinc ion transmembrane transporter activity
WBGene00278310, WBGene00280341, WBGene00091694, WBGene00092845, WBGene00096769, WBGene00099193, WBGene00099196, WBGene00107390, WBGene00107425, WBGene00109526, WBGene00116989, WBGene00118298 -> Voltage-gated calcium channel complex, and Response to anesthetic
WBGene00278310, WBGene00091694, WBGene00096769, WBGene00099193, WBGene00099196, WBGene00116989, WBGene00118298 -> Voltage-gated calcium channel complex
WBGene00203996, WBGene00277066, WBGene00276707, WBGene00278662, WBGene00092704, WBGene00093989, WBGene00099772, WBGene00104703, WBGene00106611, WBGene00109828, WBGene00110482 -> Mixed, incl. Zinc ion transmembrane transporter activity, and Complement cascade
WBGene00203996, WBGene00277066, WBGene00278662, WBGene00093989, WBGene00109828, WBGene00110482 -> Zinc ion transmembrane transport, and Negative regulation of peptide secretion
WBGene00205417, WBGene00275635, WBGene00278219, WBGene00278354, WBGene00096901, WBGene00097488, WBGene00099664, WBGene00104630, WBGene00108964, WBGene00109387, WBGene00109949, WBGene00114195, WBGene00116005 -> Regulation of development, heterochronic, and Propionyl-CoA catabolism
